Purine salvage in Candidatus Pristimantibacillus lignocellulolyticus

Genome GCA_023639215.1 (Bacilli); 4 of 5 orthologous groups present.

- DeoD, Purine-nucleoside phosphorylase (COG0813; EC 2.4.2.1): NAG76_10110 (URN96543.1, 234 aa), NAG76_10975 (URN96707.1, 234 aa)
- XapA, Purine nucleoside phosphorylase (COG0005; EC 2.4.2.1): NAG76_20535 (URN94180.1, 275 aa)
- Apt, Adenine/guanine phosphoribosyltransferases (COG0503; EC 2.4.2.7): NAG76_07015 (URN95977.1, 277 aa), NAG76_13920 (URN96842.1, 170 aa), NAG76_14650 (URN93077.1, 190 aa)
- HptA, Hypoxanthine-guanine phosphoribosyltransferase (COG0634; EC 2.4.2.8): NAG76_07115 (URN95996.1, 178 aa)
Not found in this genome: Hpt1 (COG2236)
